2-deoxy-D-ribose 1-phosphate degradation in Vibrio sinensis

Class: Carbohydrate degradation. Proteins placed by automatic annotation (unreviewed entries).

Sub-pathway: D-glyceraldehyde 3-phosphate and acetaldehyde from 2-deoxy-alpha-D-ribose 1-phosphate
Step 2 of 2: deoxyribose-phosphate aldolase (EC 4.1.2.4). Genes: deoC (DZ860_04430, A0A3A6QSS9)
  2-deoxy-D-ribose 5-phosphate = D-glyceraldehyde 3-phosphate + acetaldehyde [RHEA:12821]
